Peroxisome - Acetobacter oryzifermentans
KEGG pathway asv04146
Organism: Acetobacter oryzifermentans (Prokaryotes > Bacteria > Alphaproteobacteria > Acetobacter)
Projected from a reference pathway through KEGG orthologs, so not all of it need apply to this organism.
Only part of this genome's gene assignments is listed here.
Class: Cellular Processes > Transport and catabolism

[Genes]
- WG31_03640: isocitrate dehydrogenase [K00031; EC 1.1.1.42]
- WG31_07085: catalase [K03781; EC 1.11.1.6]
- WG31_09000: superoxide dismutase [K04564; EC 1.15.1.1]
